L-lysine degradation via saccharopine pathway in Pyricularia grisea

Class: Amino-acid degradation. Proteins placed by automatic annotation (unreviewed entries).

Other members. Genes: PgNI_09690 (A0A6P8ASX9)
